DAZL: predicted functional interactions
Reactome functional interaction network. Organism: Homo sapiens.

DAZL has a predicted functional interaction (classifier score) with BOLL (0.94), DAZ1 (0.94).